Organism: Mus musculus (translated from human by orthology)
Evidence: text mining, prediction, high-throughput screens or automatic expansion of pathway diagrams; not curated as such by hand

Text-mined or predicted regulation:
Transcription factors without a cited paper, each regulates transcription of [this gene product]: Ctcf, Egr1, Ets1, Hnf4a, Mitf [PAZAR, DoRothEA confidence D]

Target: Cmas
Identifier: A0A0R4J0B4